Organism: Aegilops tauschii

Inferred computationally, by protein orthology, from the curated rice pathway; names of forms and residue numbers follow that pathway's proteins.

Steps:

(1) Expression of ARF3
Outputs: AET3Gv20689200
Takes place in: nucleoplasm

Members (1): AET3Gv20689200

These steps make up the pathway: Lateral root emergence
Plant Reactome R-ATA-9675304; GO: lateral root development (GO:0048527)

Parent pathway: Lateral root development